Menaquinone biosynthesis in Salinimonas sediminis

Class: Quinol/quinone metabolism. Proteins placed by automatic annotation (unreviewed entries).

Sub-pathway: menaquinol from 1,4-dihydroxy-2-naphthoate
Step 2 of 2: demethylmenaquinone methyltransferase (EC 2.1.1.163); 2-methoxy-6-polyprenyl-1,4-benzoquinol methylase (EC 2.1.1.201). Genes: ubiE (D0Y50_16930, A0A346NQT7)
  a 2-demethylmenaquinol + S-adenosyl-L-methionine = a menaquinol + S-adenosyl-L-homocysteine + H(+) [RHEA:42640]
  a 2-methoxy-6-(all-trans-polyprenyl)benzene-1,4-diol + S-adenosyl-L-methionine = a 5-methoxy-2-methyl-3-(all-trans-polyprenyl)benzene-1,4-diol + S-adenosyl-L-homocysteine + H(+) [RHEA:28286]
